# RNA degradation - Ponticoccus alexandrii
KEGG pathway palx03018
Organism: Ponticoccus alexandrii (Prokaryotes > Bacteria > Alphaproteobacteria > Ponticoccus)
Derived from the reference map by orthology, which does not show that the pathway is active here.
Class: Genetic Information Processing > Folding, sorting and degradation

Genes:
- GQA70_01580: RNA pyrophosphohydrolase [K08311; EC 3.6.1.-]
- GQA70_10685: Rne/Rng family ribonuclease [K08300; EC 3.1.26.12]
- GQA70_10415: phosphopyruvate hydratase [K01689; EC 4.2.1.11]
- pnp (GQA70_15930): polyribonucleotide nucleotidyltransferase [K00962; EC 2.7.7.8]
- GQA70_16900: DEAD/DEAH box helicase [K11927; EC 5.6.2.7]
- rnr (GQA70_01595): ribonuclease R [K12573; EC 3.1.13.1]
- GQA70_05985: DEAD/DEAH box helicase [K05592; EC 5.6.2.7]
- recQ (GQA70_18735): DNA helicase RecQ [K03654; EC 5.6.2.4]
- rho (GQA70_19375): transcription termination factor Rho [K03628]
- GQA70_10925: MBL fold metallo-hydrolase [K12574; EC 3.1.-.-]
- dnaK (GQA70_00930): molecular chaperone DnaK [K04043]
- groL (GQA70_03790): chaperonin GroEL [K04077; EC 5.6.1.7]
- GQA70_22685: chaperonin GroEL [K04077; EC 5.6.1.7]
- hfq (GQA70_10720): RNA chaperone Hfq [K03666]
- GQA70_10005: RNA degradosome polyphosphate kinase [K00937; EC 2.7.4.1]
- ppk2 (GQA70_10225): polyphosphate kinase 2 [K22468; EC 2.7.4.34]
- ppk2 (GQA70_11665): polyphosphate kinase 2 [K22468; EC 2.7.4.34]
- GQA70_19255: CCA tRNA nucleotidyltransferase [K00970; EC 2.7.7.19]
